Pathway: Tyrosine metabolism - Agromyces aureus
KEGG pathway agy00350
Organism: Agromyces aureus (Prokaryotes > Bacteria > Actinomycetota > Agromyces)
Genes are placed on KEGG's reference pathway by orthology. The organism may not use every step.
Class: Metabolism > Amino acid metabolism

Reactions:
* L-Tyrosine <=> 3-(4-Hydroxyphenyl)pyruvate. L-Tyrosine + 2-Oxoglutarate <=> 3-(4-Hydroxyphenyl)pyruvate + L-Glutamate (R00734, EC 2.6.1.1, 2.6.1.9). Catalysed by aspartate aminotransferase: ATC03_02800; histidinol-phosphate aminotransferase: ATC03_12600, ATC03_19415.
* 2-Hydroxy-5-carboxymethylmuconate semialdehyde <=> 5-Carboxymethyl-2-hydroxymuconate. 2-Hydroxy-5-carboxymethylmuconate semialdehyde + NAD+ + H2O <=> 5-Carboxymethyl-2-hydroxymuconate + NADH + H+ (R04418, EC 1.2.1.60). Catalysed by 5-carboxymethyl-2-hydroxymuconic-semialdehyde dehydrogenase: ATC03_14650.
* L-Tyrosine => 3,4-Dihydroxy-L-phenylalanine. L-Tyrosine + Oxygen <=> 3,4-Dihydroxy-L-phenylalanine + H2O (R00731, EC 1.14.18.1). Catalysed by tyrosinase: ATC03_08065.
* 5,6-Dihydroxyindole => Indole-5,6-quinone. 2 5,6-Dihydroxyindole + Oxygen <=> 2 Indole-5,6-quinone + 2 H2O (R04884, EC 1.14.18.1). Catalysed by tyrosinase: ATC03_08065.
* Tyramine => 4-Hydroxyphenylacetaldehyde. Tyramine + H2O + Oxygen <=> 4-Hydroxyphenylacetaldehyde + Ammonia + Hydrogen peroxide (R02382, EC 1.4.3.21). Catalysed by primary-amine oxidase: ATC03_00980, ATC03_14675.
* L-Tyrosine => Dopaquinone. 3,4-Dihydroxy-L-phenylalanine + L-Tyrosine + Oxygen <=> Dopaquinone + 3,4-Dihydroxy-L-phenylalanine + H2O (R02078, EC 1.14.18.1). Catalysed by tyrosinase: ATC03_08065.
* 2-Hydroxyhepta-2,4-dienedioate => 2,4-Dihydroxyhept-2-enedioate. 2-Hydroxyhepta-2,4-dienedioate + H2O <=> 2,4-Dihydroxyhept-2-enedioate (R06897, EC 4.2.1.-). Catalysed by 2-oxo-hept-3-ene-1,7-dioate hydratase: ATC03_14630.
* 2,4-Dihydroxyhept-2-enedioate => Succinate semialdehyde. Succinate semialdehyde + Pyruvate <=> 2,4-Dihydroxyhept-2-enedioate (R01647, EC 4.1.2.52). Catalysed by 4-hydroxy-2-oxoheptanedioate aldolase: ATC03_14635.
* Succinate semialdehyde => Succinate. Succinate semialdehyde + NAD+ + H2O <=> Succinate + NADH + H+ (R00713, EC 1.2.1.16). Catalysed by succinate-semialdehyde dehydrogenase / glutarate-semialdehyde dehydrogenase: ATC03_02645, ATC03_02875, ATC03_02970, gabD2 (ATC03_07410).
* Succinate semialdehyde => Succinate. Succinate semialdehyde + NADP+ + H2O <=> Succinate + NADPH + H+ (R00714, EC 1.2.1.16, 1.2.1.79). Catalysed by succinate-semialdehyde dehydrogenase / glutarate-semialdehyde dehydrogenase: ATC03_02645, ATC03_02875, ATC03_02970, gabD2.
* 2-Oxohept-3-enedioate => 2,4-Dihydroxyhept-2-enedioate. 2-Oxohept-3-enedioate + H2O <=> 2,4-Dihydroxyhept-2-enedioate (R04132, EC 4.2.1.-). Catalysed by 2-oxo-hept-3-ene-1,7-dioate hydratase: ATC03_14630.
* Dopamine => 3,4-Dihydroxyphenylacetaldehyde. Dopamine + H2O + Oxygen <=> 3,4-Dihydroxyphenylacetaldehyde + Ammonia + Hydrogen peroxide (R04300, EC 1.4.3.21). Catalysed by primary-amine oxidase: ATC03_00980, ATC03_14675.
* 3,4-Dihydroxyphenylethyleneglycol <=> 3,4-Dihydroxymandelaldehyde. 3,4-Dihydroxyphenylethyleneglycol + NAD+ <=> 3,4-Dihydroxymandelaldehyde + NADH + H+ (R04880, EC 1.1.1.1). Catalysed by alcohol dehydrogenase, propanol-preferring: ATC03_15980.
